A KEGG organism pathway
Organism: Mucispirillum schaedleri (Prokaryotes > Bacteria > Deferribacterota > Mucispirillum)
Derived from the reference map by orthology, which does not show that the pathway is active here.

## Reaction sequence 1 (genes listed for only part of it)
Step 1: UDP-N-acetyl-alpha-D-glucosamine => UDP-3-O-(3-hydroxytetradecanoyl)-N-acetylglucosamine. (3R)-3-Hydroxytetradecanoyl-[acyl-carrier protein] + UDP-N-acetyl-alpha-D-glucosamine <=> Acyl-carrier protein + UDP-3-O-(3-hydroxytetradecanoyl)-N-acetylglucosamine (R04567, EC 2.3.1.129). Catalysed by UDP-N-acetylglucosamine acyltransferase: lpxA (N508_001972).
Step 2: UDP-3-O-(3-hydroxytetradecanoyl)-N-acetylglucosamine => UDP-3-O-(3-hydroxytetradecanoyl)-D-glucosamine. UDP-3-O-(3-hydroxytetradecanoyl)-N-acetylglucosamine + H2O <=> UDP-3-O-(3-hydroxytetradecanoyl)-D-glucosamine + Acetate (R04587, EC 3.5.1.108). Catalysed by UDP-3-O-[3-hydroxymyristoyl] N-acetylglucosamine deacetylase: lpxC (N508_001666).
Step 3: UDP-3-O-(3-hydroxytetradecanoyl)-D-glucosamine => UDP-2,3-bis(3-hydroxytetradecanoyl)glucosamine. UDP-3-O-(3-hydroxytetradecanoyl)-D-glucosamine + (3R)-3-Hydroxytetradecanoyl-[acyl-carrier protein] <=> UDP-2,3-bis(3-hydroxytetradecanoyl)glucosamine + Acyl-carrier protein (R04550, EC 2.3.1.191). Catalysed by UDP-3-O-[3-hydroxymyristoyl] glucosamine N-acyltransferase: lpxD (N508_001970).
Step 4: UDP-2,3-bis(3-hydroxytetradecanoyl)glucosamine => Lipid X. UDP-2,3-bis(3-hydroxytetradecanoyl)glucosamine + H2O <=> UMP + Lipid X (R04549, EC 3.6.1.54). Catalysed by UDP-2,3-diacylglucosamine hydrolase: lpxI (N508_001599), N508_001974.
Step 5: UDP-2,3-bis(3-hydroxytetradecanoyl)glucosamine + Lipid X => Lipid A disaccharide. UDP-2,3-bis(3-hydroxytetradecanoyl)glucosamine + Lipid X <=> UDP + Lipid A disaccharide (R04606, EC 2.4.1.182). Catalysed by lipid-A-disaccharide synthase: lpxB (N508_000583).
Step 6: Lipid A disaccharide => 2,3,2'3'-Tetrakis(3-hydroxytetradecanoyl)-D-glucosaminyl-1,6-beta-D-glucosamine 1,4'-bisphosphate. ATP + Lipid A disaccharide <=> ADP + 2,3,2'3'-Tetrakis(3-hydroxytetradecanoyl)-D-glucosaminyl-1,6-beta-D-glucosamine 1,4'-bisphosphate (R04657, EC 2.7.1.130). Catalysed by tetraacyldisaccharide 4'-kinase: lpxK (N508_000807).
Step 7: 2,3,2'3'-Tetrakis(3-hydroxytetradecanoyl)-D-glucosaminyl-1,6-beta-D-glucosamine 1,4'-bisphosphate => 3-Deoxy-D-manno-octulosonyl-lipid IV(A). 2,3,2'3'-Tetrakis(3-hydroxytetradecanoyl)-D-glucosaminyl-1,6-beta-D-glucosamine 1,4'-bisphosphate + CMP-3-deoxy-D-manno-octulosonate <=> 3-Deoxy-D-manno-octulosonyl-lipid IV(A) + CMP (R04658, EC 2.4.99.12). Catalysed by 3-deoxy-D-manno-octulosonic-acid transferase: waaA (N508_001058).
Step 8: 3-Deoxy-D-manno-octulosonyl-lipid IV(A) => KDO2-lipid IVA. 3-Deoxy-D-manno-octulosonyl-lipid IV(A) + CMP-3-deoxy-D-manno-octulosonate <=> KDO2-lipid IVA + CMP (R05074, EC 2.4.99.13). Catalysed by 3-deoxy-D-manno-octulosonic-acid transferase: waaA.
Step 9: KDO2-lipid IVA => Lauroyl-KDO2-lipid IV(A). Dodecanoyl-[acyl-carrier protein] + KDO2-lipid IVA <=> Lauroyl-KDO2-lipid IV(A) + Acyl-carrier protein (R05146, EC 2.3.1.241). Catalysed by Kdo2-lipid IVA lauroyltransferase/acyltransferase: lpxL (N508_001059).
Step 10: Lauroyl-KDO2-lipid IV(A) => KDO2-lipid A. Reaction R05075. No gene is listed for this step.

## Further reactions
  4'-Dephosphorylated 1-PEtN-KDO-lipid A => H. pylori KDO-lipid A. 4'-Dephosphorylated 1-PEtN-KDO-lipid A + H2O <=> H. pylori KDO-lipid A + (R)-3-(Tetradecanoyloxy)hexadecanoic acid (R12204, EC 3.1.1.-). Catalysed by lipid A 3-O-deacylase: N508_001735, N508_001760.
  KDO2-lipid A => 3'-O-Deacylated KDO2-lipid A. KDO2-lipid A + H2O <=> 3'-O-Deacylated KDO2-lipid A + (R)-3-(Tetradecanoyloxy)tetradecanoic acid (R12196, EC 3.1.1.-). Catalysed by lipid A 3-O-deacylase: N508_001735, N508_001760.
  D-Arabinose 5-phosphate => 3-Deoxy-D-manno-octulosonate 8-phosphate. 3-Deoxy-D-manno-octulosonate 8-phosphate + Orthophosphate <=> Phosphoenolpyruvate + D-Arabinose 5-phosphate + H2O (R03254, EC 2.5.1.55). Catalysed by 2-dehydro-3-deoxyphosphooctonate aldolase (KDO 8-P synthase): kdsA (N508_000637).
  3-Deoxy-D-manno-octulosonate => CMP-3-deoxy-D-manno-octulosonate. CTP + 3-Deoxy-D-manno-octulosonate <=> Diphosphate + CMP-3-deoxy-D-manno-octulosonate (R03351, EC 2.7.7.38). Catalysed by 3-deoxy-manno-octulosonate cytidylyltransferase (CMP-KDO synthetase): kdsB_1 (N508_000178).
  Sedoheptulose 7-phosphate <=> D-glycero-beta-D-manno-Heptose 7-phosphate (R05645, EC 5.3.1.28). Catalysed by D-sedoheptulose 7-phosphate isomerase: gmhA1 (N508_001317).
  D-glycero-beta-D-manno-Heptose 7-phosphate => D-glycero-beta-D-manno-Heptose 1,7-bisphosphate. ATP + D-glycero-beta-D-manno-Heptose 7-phosphate <=> ADP + D-glycero-beta-D-manno-Heptose 1,7-bisphosphate (R05646, EC 2.7.1.167). Catalysed by D-beta-D-heptose 7-phosphate kinase / D-beta-D-heptose 1-phosphate adenosyltransferase: hldE (N508_000306).
  D-glycero-beta-D-manno-Heptose 1,7-bisphosphate => D-glycero-beta-D-manno-Heptose 1-phosphate. D-glycero-beta-D-manno-Heptose 1,7-bisphosphate + H2O <=> D-glycero-beta-D-manno-Heptose 1-phosphate + Orthophosphate (R05647, EC 3.1.3.82). Catalysed by D-glycero-D-manno-heptose 1,7-bisphosphate phosphatase: hisB_1 (N508_001060).
  D-glycero-beta-D-manno-Heptose 1-phosphate => ADP-D-glycero-beta-D-manno-heptose. ATP + D-glycero-beta-D-manno-Heptose 1-phosphate <=> Diphosphate + ADP-D-glycero-beta-D-manno-heptose (R05644, EC 2.7.7.70). Catalysed by D-beta-D-heptose 7-phosphate kinase / D-beta-D-heptose 1-phosphate adenosyltransferase: hldE.
  ADP-D-glycero-beta-D-manno-heptose <=> ADP-L-glycero-beta-D-manno-heptose (R05176, EC 5.1.3.20). Catalysed by ADP-L-glycero-D-manno-heptose 6-epimerase: hldD (N508_000305).
  Sedoheptulose 7-phosphate <=> D-glycero-alpha-D-manno-Heptose 7-phosphate (R09769, EC 5.3.1.28). Catalysed by D-sedoheptulose 7-phosphate isomerase: gmhA1.
  D-glycero-alpha-D-manno-Heptose 1,7-bisphosphate => D-glycero-alpha-D-manno-Heptose 1-phosphate. D-glycero-alpha-D-manno-Heptose 1,7-bisphosphate + H2O <=> D-glycero-alpha-D-manno-Heptose 1-phosphate + Orthophosphate (R09771, EC 3.1.3.83). Catalysed by D-glycero-D-manno-heptose 1,7-bisphosphate phosphatase: hisB_1.
  Octadecanoyl-[acyl-carrier protein] + H. pylori KDO2-lipid IVA <=> Stearoyl-KDO2-lipid IVA + Acyl-carrier protein (R12193, EC 2.3.1.-). Catalysed by Kdo2-lipid IVA lauroyltransferase/acyltransferase: lpxL.
  D-Arabinose 5-phosphate <=> D-Ribulose 5-phosphate (R01530, EC 5.3.1.13). Catalysed by arabinose-5-phosphate isomerase: kdsD (N508_000180).
  3-Deoxy-D-manno-octulosonyl-lipid IV(A) + CMP-3-deoxy-D-manno-octulosonate <=> Di[3-deoxy-D-manno-octulosonyl]-lipid IV(A) + CMP (R06285, EC 2.4.99.13). Catalysed by 3-deoxy-D-manno-octulosonic-acid transferase: waaA.

## Other genes on the map
  rfaF_1 (N508_001325): ADP-heptose--LPS heptosyltransferase 2 [K02843; EC 2.4.99.24]

The pathway described above: Lipopolysaccharide biosynthesis - Mucispirillum schaedleri
KEGG pathway msch00540
Class: Metabolism > Glycan biosynthesis and metabolism
